Carbohydrate-active enzymes of one genome, by CAZy family (locus or protein name [GenBank protein]).
Glycoside Hydrolases (GH) in 3 proteins; GlycosylTransferases (GT) in 18 proteins; Carbohydrate Esterases (CE) in 1 proteins; Carbohydrate-Binding Modules (CBM) in 1 proteins

GH3 (1): ACFLLA_00940 (NagZ) [XHT11382.1]
GH23 (1): ACFLLA_05470 [XHT10911.1]
GHnc (1): ACFLLA_06685 [XHT11105.1]
GT2 (3): ACFLLA_04055 [XHT10669.1]; ACFLLA_05900 [XHT10984.1]; ACFLLA_00295 (fragment) [XHT11276.1]
GT2+GT2 (1): ACFLLA_04995 [XHT10830.1]
GT4 (4): ACFLLA_02840 (fragment) [XHT11694.1]; ACFLLA_05630 [XHT10934.1]; ACFLLA_05015 [XHT10834.1]; ACFLLA_01750 (fragment) [XHT11519.1]
GT10 (2): ACFLLA_00785 (fragment) [XHT11851.1]; ACFLLA_00790 (fragment) [XHT11356.1]
GT19 (1): ACFLLA_04850 (LpxB) [XHT10806.1]
GT25 (1): ACFLLA_00795 (fragment) [XHT11852.1]
GT28 (1): ACFLLA_05560 (MurG) [XHT10926.1]
GT30 (1): ACFLLA_03105 (WaaA) [XHT11742.1]
GT51 (2): ACFLLA_01715 [XHT11513.1]; ACFLLA_03835 (PbpC) [XHT10634.1]
GT119 (2): ACFLLA_04540 (RodA) [XHT10753.1]; ACFLLA_05555 (FtsW) [XHT10925.1]
CE11 (1): ACFLLA_04315 (LpxC) [XHT10717.1]
CBM50 (1): ACFLLA_06445 [XHT11070.1]

Together, these records describe Rickettsia sibirica FK58.